Organism: Dioscorea dumetorum
Source: MapMan bin assignment (PLAZA 5.0)

Genes assigned to this bin (7):
DDU106G0015 DDU108G0015 DDU113G0020 DDU116G0017 DDU444G0109 DDU456G0008 DDU509G0258

MapMan bin: RNA processing > RNA surveillance > exosome complex > associated co-factor activities > exoribonuclease (RRP6L)
Identifier: 16.4.1.2.1
Parent bin: RNA processing > RNA surveillance > exosome complex > associated co-factor activities
